Organism: Agromyces albus. Proteins placed by automatic annotation (unreviewed entries).

Sub-pathway: UMP from uracil
Step 1 of 1: uracil phosphoribosyltransferase (EC 2.4.2.9). Genes: upp (ESP51_02665, A0A4Q2L8L8)
  UMP + diphosphate = 5-phospho-alpha-D-ribose 1-diphosphate + uracil [RHEA:13017]

Pathway: UMP biosynthesis via salvage pathway (pyrimidine metabolism) in Agromyces albus.
